Tyrosine, Tryptophan, and Phenylalanine Metabolism in Gordonia malaquae NBRC 108250
Subsystem of EMBL GEMs Gordonia malaquae NBRC 108250, a genome-scale metabolic model of Gordonia malaquae NBRC 108250. It holds 20 reactions and 20 genes.
The model file names no subsystems; reactions are grouped by the subsystem or pathway that their identifiers have in BiGG, VMH, KEGG or MetaCyc, so a group may be only a fragment of its pathway.

1. 3-deoxy-D-arabino-heptulosonate 7-phosphate synthetase, EC 2.5.1.54
   D-Erythrose 4-phosphate + H2O + Phosphoenolpyruvate => 2-Dehydro-3-deoxy-D-arabino-heptonate 7-phosphate + Phosphate  (cytosol)
   Genes: WP_008376779.1 or WP_052005416.1

2. 3-dehydroquinate synthase, EC 4.2.3.4
   2-Dehydro-3-deoxy-D-arabino-heptonate 7-phosphate => 3-Dehydroquinate + Phosphate  (cytosol)
   Genes: WP_008377978.1

3. 3-dehydroquinate dehydratase, irreversible, EC 4.2.1.10
   3-Dehydroquinate => 3-Dehydroshikimate + H2O  (cytosol)
   Genes: WP_008377619.1

4. Shikimate dehydrogenase, EC 1.1.1.282
   3-Dehydroshikimate + H+ + NADPH <=> NADP+ + Shikimate  (cytosol)
   Genes: WP_008377985.1 or WP_008381534.1

5. Shikimate kinase, EC 2.7.1.71
   ATP + Shikimate => ADP + H+ + Shikimate 5-phosphate  (cytosol)
   Genes: WP_081604246.1

6. 3-phosphoshikimate 1-carboxyvinyltransferase, EC 2.5.1.19
   Phosphoenolpyruvate + Shikimate 5-phosphate <=> 5-O-(1-Carboxyvinyl)-3-phosphoshikimate + Phosphate  (cytosol)
   Genes: WP_008375876.1

7. Chorismate synthase, EC 4.2.3.5
   5-O-(1-Carboxyvinyl)-3-phosphoshikimate => Chorismate + Phosphate  (cytosol)
   Genes: WP_008377981.1

8. Anthranilate synthase, EC 4.1.3.27
   Chorismate + L-Glutamine => Anthranilate + L-Glutamate + H+ + Pyruvate  (cytosol)
   Genes: WP_008376660.1

9. Anthranilate phosphoribosyltransferase, EC 2.4.2.18
   Anthranilate + 5-Phospho-alpha-D-ribose 1-diphosphate => Diphosphate + N-(5-Phospho-D-ribosyl)anthranilate  (cytosol)
   Genes: WP_040519450.1

10. Phosphoribosylanthranilate isomerase (irreversible), EC 5.3.1.24
   N-(5-Phospho-D-ribosyl)anthranilate => 1-(2-Carboxyphenylamino)-1-deoxy-D-ribulose 5-phosphate  (cytosol)
   Genes: WP_008376668.1 or WP_008381032.1

11. Indole-3-glycerol-phosphate synthase, EC 4.1.1.48
   1-(2-Carboxyphenylamino)-1-deoxy-D-ribulose 5-phosphate + H+ => C'-(3-Indolyl)-glycerol 3-phosphate + CO2 + H2O  (cytosol)
   Genes: WP_008376645.1 or WP_008381032.1

12. Tryptophan synthase (indoleglycerol phosphate), EC 4.2.1.20
   C'-(3-Indolyl)-glycerol 3-phosphate + L-Serine => Glyceraldehyde 3-phosphate + H2O + L-Tryptophan  (cytosol)
   Genes: WP_008376642.1 and WP_008376643.1

13. Tryptophan synthase (indoleglycerol phosphate), EC 4.2.1.20
   C'-(3-Indolyl)-glycerol 3-phosphate => Glyceraldehyde 3-phosphate + Indole  (cytosol)
   Genes: WP_008376642.1 and WP_008376643.1

14. Tryptophan synthase (indole), EC 4.2.1.20
   Indole + L-Serine => H2O + L-Tryptophan  (cytosol)
   Genes: WP_040520052.1 or (WP_008376642.1 and WP_008376643.1)

15. Phenylalanine transaminase, EC 2.6.1.9
   2-Oxoglutarate + L-Phenylalanine <=> L-Glutamate + Phenylpyruvate  (cytosol)
   Genes: WP_008379147.1

16. Tyrosine transaminase, EC 2.6.1.1, 2.6.1.5, 2.6.1.57
   2-Oxoglutarate + L-Tyrosine <=> 3-(4-Hydroxyphenyl)pyruvate + L-Glutamate  (cytosol)
   Genes: WP_008379147.1

17. Chorismate mutase, EC 5.4.99.5
   Chorismate => Prephenate  (cytosol)

18. Prephenate dehydrogenase, EC 1.3.1.12
   NAD+ + Prephenate => 3-(4-Hydroxyphenyl)pyruvate + CO2 + NADH  (cytosol)
   Genes: WP_008377754.1

19. Prephenate dehydratase, EC 4.2.1.91
   H+ + Prephenate => CO2 + H2O + Phenylpyruvate  (cytosol)
   Genes: WP_040519679.1

20. Indole 3 pyruvate decarboxylase, EC 4.1.1.74
   H+ + Indolepyruvate <=> CO2 + Indole 3 acetaldehyde  (cytosol)

Genes: WP_040519450.1, WP_008376660.1, WP_008377981.1, WP_008376779.1, WP_052005416.1, WP_008377978.1, WP_008377619.1, WP_008376645.1, WP_008381032.1, WP_008379147.1, WP_008377754.1, WP_040519679.1, WP_008376668.1, WP_008375876.1, WP_008377985.1, WP_008381534.1, WP_081604246.1, WP_008376642.1, WP_008376643.1, WP_040520052.1